Chorismate biosynthesis in Neisseria weaveri

Class: Metabolic intermediate biosynthesis. Proteins placed by automatic annotation (unreviewed entries).

Sub-pathway: chorismate from D-erythrose 4-phosphate and phosphoenolpyruvate
Step 1 of 7: 3-deoxy-7-phosphoheptulonate synthase (EC 2.5.1.54). Genes: aroG (NCTC12742_01090, A0A3S4ZD92)
  D-erythrose 4-phosphate + phosphoenolpyruvate + H2O = 7-phospho-2-dehydro-3-deoxy-D-arabino-heptonate + phosphate [RHEA:14717]
Step 2 of 7: 3-dehydroquinate synthase (EC 4.2.3.4). Genes: aroB (NCTC12742_00447, A0A3S5C9N1)
  7-phospho-2-dehydro-3-deoxy-D-arabino-heptonate = 3-dehydroquinate + phosphate [RHEA:21968]
Step 3 of 7: 3-dehydroquinate dehydratase (EC 4.2.1.10). Genes: aroD (NCTC12742_01888, A0A448VQ93)
  3-dehydroquinate = 3-dehydroshikimate + H2O [RHEA:21096]
Step 4 of 7: shikimate dehydrogenase (NADP(+)) (EC 1.1.1.25). Genes: aroE (NCTC12742_01382, A0A448VNU8)
  shikimate + NADP(+) = 3-dehydroshikimate + NADPH + H(+) [RHEA:17737]
Step 5 of 7: shikimate kinase (EC 2.7.1.71). Genes: aroK (NCTC12742_00446, A0A448VJL7)
  shikimate + ATP = 3-phosphoshikimate + ADP + H(+) [RHEA:13121]
Step 6 of 7: 3-phosphoshikimate 1-carboxyvinyltransferase (EC 2.5.1.19). Genes: aroA (NCTC12742_00229, A0A3S5C9B5)
  3-phosphoshikimate + phosphoenolpyruvate = 5-O-(1-carboxyvinyl)-3-phosphoshikimate + phosphate [RHEA:21256]
Step 7 of 7: chorismate synthase (EC 4.2.3.5). Genes: aroC (NCTC12742_01765, A0A3S4Z5E5)
  5-O-(1-carboxyvinyl)-3-phosphoshikimate = chorismate + phosphate [RHEA:21020]
